Organism: Raphanus sativus
Source: PlantRegMap (part 1 of 2)
Method: promoter motif matches that lie in conserved elements or pass the FunTFBS conservation filter

Targets with a functional binding site (FunTFBS) (250):
Rsa1.0_00001.1_g00050.1, Rsa1.0_00003.1_g00018.1, Rsa1.0_00006.1_g00054.1, Rsa1.0_00006.1_g00055.1, Rsa1.0_00017.1_g00022.1, Rsa1.0_00017.1_g00023.1, Rsa1.0_00019.1_g00048.1, Rsa1.0_00019.1_g00067.1, Rsa1.0_00024.1_g00010.1, Rsa1.0_00026.1_g00024.1, Rsa1.0_00027.1_g00058.1, Rsa1.0_00030.1_g00020.1, Rsa1.0_00031.1_g00029.1, Rsa1.0_00033.1_g00034.1, Rsa1.0_00035.1_g00027.1, Rsa1.0_00036.1_g00001.1, Rsa1.0_00037.1_g00002.1, Rsa1.0_00043.1_g00034.1, Rsa1.0_00050.1_g00011.1, Rsa1.0_00052.1_g00016.1, Rsa1.0_00056.1_g00009.1, Rsa1.0_00056.1_g00014.1, Rsa1.0_00056.1_g00069.1, Rsa1.0_00063.1_g00024.1, Rsa1.0_00065.1_g00076.1,
Rsa1.0_00067.1_g00029.1, Rsa1.0_00067.1_g00052.1, Rsa1.0_00072.1_g00014.1, Rsa1.0_00085.1_g00027.1, Rsa1.0_00092.1_g00089.1, Rsa1.0_00100.1_g00012.1, Rsa1.0_00101.1_g00036.1, Rsa1.0_00107.1_g00023.1, Rsa1.0_00107.1_g00054.1, Rsa1.0_00110.1_g00018.1, Rsa1.0_00111.1_g00037.1, Rsa1.0_00128.1_g00010.1, Rsa1.0_00128.1_g00011.1, Rsa1.0_00131.1_g00025.1, Rsa1.0_00135.1_g00014.1, Rsa1.0_00136.1_g00019.1, Rsa1.0_00146.1_g00006.1, Rsa1.0_00168.1_g00023.1, Rsa1.0_00178.1_g00007.1, Rsa1.0_00179.1_g00040.1, Rsa1.0_00184.1_g00015.1, Rsa1.0_00188.1_g00003.1, Rsa1.0_00190.1_g00045.1, Rsa1.0_00198.1_g00027.1, Rsa1.0_00198.1_g00028.1,
Rsa1.0_00217.1_g00009.1, Rsa1.0_00221.1_g00009.1, Rsa1.0_00228.1_g00004.1, Rsa1.0_00246.1_g00004.1, Rsa1.0_00250.1_g00025.1, Rsa1.0_00269.1_g00009.1, Rsa1.0_00269.1_g00013.1, Rsa1.0_00277.1_g00012.1, Rsa1.0_00278.1_g00029.1, Rsa1.0_00278.1_g00030.1, Rsa1.0_00285.1_g00003.1, Rsa1.0_00294.1_g00018.1, Rsa1.0_00299.1_g00011.1, Rsa1.0_00300.1_g00005.1, Rsa1.0_00300.1_g00006.1, Rsa1.0_00327.1_g00021.1, Rsa1.0_00327.1_g00022.1, Rsa1.0_00329.1_g00041.1, Rsa1.0_00329.1_g00042.1, Rsa1.0_00339.1_g00003.1, Rsa1.0_00339.1_g00006.1, Rsa1.0_00339.1_g00007.1, Rsa1.0_00341.1_g00011.1, Rsa1.0_00383.1_g00026.1, Rsa1.0_00413.1_g00021.1,
Rsa1.0_00416.1_g00021.1, Rsa1.0_00416.1_g00022.1, Rsa1.0_00454.1_g00021.1, Rsa1.0_00469.1_g00002.1, Rsa1.0_00472.1_g00015.1, Rsa1.0_00472.1_g00016.1, Rsa1.0_00476.1_g00007.1, Rsa1.0_00497.1_g00012.1, Rsa1.0_00503.1_g00018.1, Rsa1.0_00514.1_g00001.1, Rsa1.0_00514.1_g00008.1, Rsa1.0_00528.1_g00019.1, Rsa1.0_00538.1_g00017.1, Rsa1.0_00580.1_g00009.1, Rsa1.0_00589.1_g00018.1, Rsa1.0_00589.1_g00024.1, Rsa1.0_00620.1_g00014.1, Rsa1.0_00629.1_g00011.1, Rsa1.0_00651.1_g00008.1, Rsa1.0_00654.1_g00003.1, Rsa1.0_00656.1_g00012.1, Rsa1.0_00665.1_g00012.1, Rsa1.0_00670.1_g00007.1, Rsa1.0_00671.1_g00014.1, Rsa1.0_00686.1_g00013.1,
Rsa1.0_00689.1_g00002.1, Rsa1.0_00690.1_g00002.1, Rsa1.0_00698.1_g00012.1, Rsa1.0_00708.1_g00004.1, Rsa1.0_00711.1_g00013.1, Rsa1.0_00720.1_g00017.1, Rsa1.0_00727.1_g00004.1, Rsa1.0_00741.1_g00005.1, Rsa1.0_00789.1_g00007.1, Rsa1.0_00789.1_g00009.1, Rsa1.0_00802.1_g00007.1, Rsa1.0_00802.1_g00010.1, Rsa1.0_00805.1_g00017.1, Rsa1.0_00820.1_g00009.1, Rsa1.0_00821.1_g00002.1, Rsa1.0_00821.1_g00003.1, Rsa1.0_00826.1_g00008.1, Rsa1.0_00828.1_g00002.1, Rsa1.0_00877.1_g00004.1, Rsa1.0_00911.1_g00006.1, Rsa1.0_00991.1_g00022.1, Rsa1.0_00991.1_g00023.1, Rsa1.0_01022.1_g00004.1, Rsa1.0_01023.1_g00001.1, Rsa1.0_01023.1_g00008.1,
Rsa1.0_01026.1_g00009.1, Rsa1.0_01046.1_g00011.1, Rsa1.0_01079.1_g00003.1, Rsa1.0_01081.1_g00003.1, Rsa1.0_01140.1_g00003.1, Rsa1.0_01148.1_g00008.1, Rsa1.0_01149.1_g00013.1, Rsa1.0_01218.1_g00003.1, Rsa1.0_01278.1_g00001.1, Rsa1.0_01295.1_g00006.1, Rsa1.0_01331.1_g00003.1, Rsa1.0_01360.1_g00010.1, Rsa1.0_01360.1_g00011.1, Rsa1.0_01387.1_g00004.1, Rsa1.0_01452.1_g00010.1, Rsa1.0_01469.1_g00006.1, Rsa1.0_01536.1_g00013.1, Rsa1.0_01608.1_g00002.1, Rsa1.0_01616.1_g00006.1, Rsa1.0_01648.1_g00002.1, Rsa1.0_01648.1_g00005.1, Rsa1.0_01662.1_g00007.1, Rsa1.0_01679.1_g00003.1, Rsa1.0_01701.1_g00015.1, Rsa1.0_01749.1_g00006.1,
Rsa1.0_01884.1_g00004.1, Rsa1.0_01884.1_g00005.1, Rsa1.0_01896.1_g00001.1, Rsa1.0_01917.1_g00001.1, Rsa1.0_01931.1_g00004.1, Rsa1.0_01958.1_g00019.1, Rsa1.0_01959.1_g00004.1, Rsa1.0_01997.1_g00013.1, Rsa1.0_02036.1_g00003.1, Rsa1.0_02085.1_g00001.1, Rsa1.0_02144.1_g00004.1, Rsa1.0_02193.1_g00001.1, Rsa1.0_02220.1_g00003.1, Rsa1.0_02244.1_g00004.1, Rsa1.0_02253.1_g00001.1, Rsa1.0_02291.1_g00003.1, Rsa1.0_02295.1_g00005.1, Rsa1.0_02302.1_g00002.1, Rsa1.0_02357.1_g00001.1, Rsa1.0_02359.1_g00001.1, Rsa1.0_02365.1_g00002.1, Rsa1.0_02384.1_g00005.1, Rsa1.0_02384.1_g00006.1, Rsa1.0_02400.1_g00005.1, Rsa1.0_02416.1_g00004.1,
Rsa1.0_02436.1_g00004.1, Rsa1.0_02464.1_g00001.1, Rsa1.0_02464.1_g00002.1, Rsa1.0_02505.1_g00010.1, Rsa1.0_02560.1_g00006.1, Rsa1.0_02581.1_g00007.1, Rsa1.0_02592.1_g00001.1, Rsa1.0_02596.1_g00004.1, Rsa1.0_02601.1_g00001.1, Rsa1.0_02606.1_g00001.1, Rsa1.0_02840.1_g00003.1, Rsa1.0_02861.1_g00007.1, Rsa1.0_02872.1_g00004.1, Rsa1.0_02922.1_g00006.1, Rsa1.0_02922.1_g00010.1, Rsa1.0_02931.1_g00004.1, Rsa1.0_02939.1_g00005.1, Rsa1.0_03034.1_g00002.1, Rsa1.0_03072.1_g00002.1, Rsa1.0_03113.1_g00003.1, Rsa1.0_03128.1_g00001.1, Rsa1.0_03169.1_g00003.1, Rsa1.0_03181.1_g00001.1, Rsa1.0_03194.1_g00002.1, Rsa1.0_03218.1_g00003.1,
Rsa1.0_03244.1_g00003.1, Rsa1.0_03292.1_g00002.1, Rsa1.0_03295.1_g00003.1, Rsa1.0_03354.1_g00003.1, Rsa1.0_03354.1_g00004.1, Rsa1.0_03438.1_g00005.1, Rsa1.0_03460.1_g00001.1, Rsa1.0_03496.1_g00002.1, Rsa1.0_03513.1_g00002.1, Rsa1.0_03592.1_g00002.1, Rsa1.0_03627.1_g00001.1, Rsa1.0_03627.1_g00002.1, Rsa1.0_03828.1_g00003.1, Rsa1.0_03912.1_g00001.1, Rsa1.0_03912.1_g00002.1, Rsa1.0_03956.1_g00006.1, Rsa1.0_03992.1_g00004.1, Rsa1.0_04007.1_g00002.1, Rsa1.0_04084.1_g00003.1, Rsa1.0_04159.1_g00002.1, Rsa1.0_04226.1_g00003.1, Rsa1.0_04242.1_g00001.1, Rsa1.0_04242.1_g00002.1, Rsa1.0_04286.1_g00002.1, Rsa1.0_04394.1_g00004.1,
Rsa1.0_04451.1_g00001.1, Rsa1.0_04452.1_g00002.1, Rsa1.0_04459.1_g00001.1, Rsa1.0_04526.1_g00003.1, Rsa1.0_04576.1_g00003.1, Rsa1.0_04583.1_g00003.1, Rsa1.0_04662.1_g00004.1, Rsa1.0_04757.1_g00001.1, Rsa1.0_04764.1_g00003.1, Rsa1.0_04786.1_g00002.1, Rsa1.0_04859.1_g00001.1, Rsa1.0_04973.1_g00003.1, Rsa1.0_05076.1_g00007.1, Rsa1.0_05123.1_g00001.1, Rsa1.0_05274.1_g00004.1, Rsa1.0_05354.1_g00005.1, Rsa1.0_05383.1_g00003.1, Rsa1.0_05605.1_g00004.1, Rsa1.0_05661.1_g00002.1, Rsa1.0_05748.1_g00001.1, Rsa1.0_05804.1_g00003.1, Rsa1.0_06271.1_g00001.1, Rsa1.0_06470.1_g00001.1, Rsa1.0_06786.1_g00001.1, Rsa1.0_06806.1_g00001.1

Targets with a motif in a conserved element (1166):
Rsa1.0_01591.1_g00015.1 Rsa1.0_01336.1_g00007.1 Rsa1.0_00016.1_g00080.1 Rsa1.0_06541.1_g00001.1 Rsa1.0_00948.1_g00005.1 Rsa1.0_01434.1_g00001.1 Rsa1.0_00930.1_g00004.1 Rsa1.0_00201.1_g00009.1 Rsa1.0_00087.1_g00028.1 Rsa1.0_00635.1_g00004.1 Rsa1.0_00067.1_g00017.1 Rsa1.0_00374.1_g00022.1 Rsa1.0_02340.1_g00008.1 Rsa1.0_00025.1_g00041.1 Rsa1.0_00110.1_g00020.1 Rsa1.0_01061.1_g00009.1 Rsa1.0_00237.1_g00002.1 Rsa1.0_00191.1_g00006.1 Rsa1.0_00038.1_g00034.1 Rsa1.0_00174.1_g00010.1 Rsa1.0_00451.1_g00020.1 Rsa1.0_00653.1_g00008.1 Rsa1.0_00031.1_g00022.1 Rsa1.0_02505.1_g00007.1 Rsa1.0_01156.1_g00008.1
Rsa1.0_02878.1_g00003.1 Rsa1.0_00362.1_g00019.1 Rsa1.0_00046.1_g00006.1 Rsa1.0_00069.1_g00041.1 Rsa1.0_01001.1_g00008.1 Rsa1.0_01734.1_g00005.1 Rsa1.0_00121.1_g00026.1 Rsa1.0_00525.1_g00002.1 Rsa1.0_04236.1_g00004.1 Rsa1.0_00439.1_g00007.1 Rsa1.0_00087.1_g00093.1 Rsa1.0_03271.1_g00003.1 Rsa1.0_06455.1_g00001.1 Rsa1.0_00363.1_g00011.1 Rsa1.0_00344.1_g00019.1 Rsa1.0_06408.1_g00002.1 Rsa1.0_02802.1_g00003.1 Rsa1.0_00065.1_g00034.1 Rsa1.0_00116.1_g00026.1 Rsa1.0_00350.1_g00009.1 Rsa1.0_00073.1_g00027.1 Rsa1.0_06009.1_g00002.1 Rsa1.0_02772.1_g00001.1 Rsa1.0_03561.1_g00002.1 Rsa1.0_00032.1_g00006.1
Rsa1.0_00620.1_g00002.1 Rsa1.0_00065.1_g00002.1 Rsa1.0_05572.1_g00003.1 Rsa1.0_00355.1_g00001.1 Rsa1.0_00196.1_g00009.1 Rsa1.0_02820.1_g00001.1 Rsa1.0_05665.1_g00002.1 Rsa1.0_00040.1_g00020.1 Rsa1.0_01043.1_g00003.1 Rsa1.0_04542.1_g00003.1 Rsa1.0_01220.1_g00016.1 Rsa1.0_00363.1_g00002.1 Rsa1.0_00123.1_g00066.1 Rsa1.0_00190.1_g00022.1 Rsa1.0_00231.1_g00007.1 Rsa1.0_00044.1_g00048.1 Rsa1.0_00770.1_g00012.1 Rsa1.0_01998.1_g00004.1 Rsa1.0_00603.1_g00004.1 Rsa1.0_00014.1_g00021.1 Rsa1.0_01521.1_g00015.1 Rsa1.0_00628.1_g00025.1 Rsa1.0_00078.1_g00021.1 Rsa1.0_00025.1_g00030.1 Rsa1.0_00245.1_g00017.1
Rsa1.0_03223.1_g00004.1 Rsa1.0_01453.1_g00006.1 Rsa1.0_00159.1_g00025.1 Rsa1.0_02544.1_g00008.1 Rsa1.0_05123.1_g00002.1 Rsa1.0_02798.1_g00001.1 Rsa1.0_00343.1_g00012.1 Rsa1.0_02407.1_g00004.1 Rsa1.0_00220.1_g00016.1 Rsa1.0_00468.1_g00002.1 Rsa1.0_03955.1_g00003.1 Rsa1.0_00096.1_g00035.1 Rsa1.0_01143.1_g00007.1 Rsa1.0_00575.1_g00006.1 Rsa1.0_00413.1_g00013.1 Rsa1.0_00033.1_g00056.1 Rsa1.0_01598.1_g00007.1 Rsa1.0_01308.1_g00009.1 Rsa1.0_00944.1_g00001.1 Rsa1.0_02913.1_g00004.1 Rsa1.0_00069.1_g00038.1 Rsa1.0_03892.1_g00001.1 Rsa1.0_01960.1_g00003.1 Rsa1.0_00705.1_g00006.1 Rsa1.0_00415.1_g00012.1
Rsa1.0_05501.1_g00002.1 Rsa1.0_00401.1_g00011.1 Rsa1.0_00254.1_g00003.1 Rsa1.0_00273.1_g00048.1 Rsa1.0_00394.1_g00026.1 Rsa1.0_02431.1_g00008.1 Rsa1.0_00005.1_g00015.1 Rsa1.0_01488.1_g00007.1 Rsa1.0_00121.1_g00022.1 Rsa1.0_00825.1_g00004.1 Rsa1.0_00414.1_g00024.1 Rsa1.0_03016.1_g00005.1 Rsa1.0_00707.1_g00027.1 Rsa1.0_00055.1_g00007.1 Rsa1.0_01573.1_g00002.1 Rsa1.0_02840.1_g00002.1 Rsa1.0_00305.1_g00004.1 Rsa1.0_04238.1_g00003.1 Rsa1.0_03904.1_g00001.1 Rsa1.0_00104.1_g00044.1 Rsa1.0_00121.1_g00019.1 Rsa1.0_04444.1_g00002.1 Rsa1.0_00053.1_g00013.1 Rsa1.0_03050.1_g00003.1 Rsa1.0_00154.1_g00017.1
Rsa1.0_03275.1_g00006.1 Rsa1.0_00016.1_g00089.1 Rsa1.0_02428.1_g00002.1 Rsa1.0_02143.1_g00004.1 Rsa1.0_00569.1_g00005.1 Rsa1.0_04944.1_g00001.1 Rsa1.0_00354.1_g00027.1 Rsa1.0_00437.1_g00003.1 Rsa1.0_00617.1_g00010.1 Rsa1.0_01023.1_g00003.1 Rsa1.0_02287.1_g00001.1 Rsa1.0_03028.1_g00002.1 Rsa1.0_00035.1_g00015.1 Rsa1.0_00137.1_g00017.1 Rsa1.0_01519.1_g00009.1 Rsa1.0_01501.1_g00007.1 Rsa1.0_00466.1_g00006.1 Rsa1.0_01907.1_g00004.1 Rsa1.0_01422.1_g00004.1 Rsa1.0_02034.1_g00006.1 Rsa1.0_00055.1_g00067.1 Rsa1.0_01675.1_g00003.1 Rsa1.0_00320.1_g00006.1 Rsa1.0_01172.1_g00007.1 Rsa1.0_00043.1_g00004.1
Rsa1.0_00303.1_g00006.1 Rsa1.0_00071.1_g00012.1 Rsa1.0_00304.1_g00014.1 Rsa1.0_02425.1_g00004.1 Rsa1.0_00294.1_g00017.1 Rsa1.0_06701.1_g00001.1 Rsa1.0_00199.1_g00033.1 Rsa1.0_00782.1_g00014.1 Rsa1.0_00179.1_g00011.1 Rsa1.0_01140.1_g00008.1 Rsa1.0_04066.1_g00006.1 Rsa1.0_00134.1_g00020.1 Rsa1.0_00177.1_g00002.1 Rsa1.0_00009.1_g00020.1 Rsa1.0_00035.1_g00016.1 Rsa1.0_00401.1_g00003.1 Rsa1.0_03295.1_g00002.1 Rsa1.0_00677.1_g00005.1 Rsa1.0_00087.1_g00112.1 Rsa1.0_00065.1_g00011.1 Rsa1.0_01121.1_g00008.1 Rsa1.0_00553.1_g00005.1 Rsa1.0_00009.1_g00016.1 Rsa1.0_00522.1_g00013.1 Rsa1.0_02314.1_g00005.1
Rsa1.0_01081.1_g00002.1 Rsa1.0_01281.1_g00004.1 Rsa1.0_00682.1_g00006.1 Rsa1.0_01182.1_g00014.1 Rsa1.0_00092.1_g00008.1 Rsa1.0_03315.1_g00002.1 Rsa1.0_00428.1_g00005.1 Rsa1.0_00017.1_g00036.1 Rsa1.0_00067.1_g00028.1 Rsa1.0_03640.1_g00003.1 Rsa1.0_05875.1_g00003.1 Rsa1.0_00005.1_g00026.1 Rsa1.0_00255.1_g00008.1 Rsa1.0_02625.1_g00004.1 Rsa1.0_01018.1_g00005.1 Rsa1.0_04894.1_g00003.1 Rsa1.0_00320.1_g00017.1 Rsa1.0_06190.1_g00001.1 Rsa1.0_05884.1_g00003.1 Rsa1.0_05081.1_g00003.1 Rsa1.0_00657.1_g00006.1 Rsa1.0_00354.1_g00011.1 Rsa1.0_00039.1_g00036.1 Rsa1.0_04210.1_g00002.1 Rsa1.0_02148.1_g00005.1
Rsa1.0_00418.1_g00018.1 Rsa1.0_01883.1_g00002.1 Rsa1.0_01244.1_g00008.1 Rsa1.0_00029.1_g00035.1 Rsa1.0_03892.1_g00002.1 Rsa1.0_01126.1_g00013.1 Rsa1.0_00578.1_g00008.1 Rsa1.0_00925.1_g00012.1 Rsa1.0_00512.1_g00019.1 Rsa1.0_00545.1_g00014.1 Rsa1.0_03502.1_g00003.1 Rsa1.0_00907.1_g00001.1 Rsa1.0_00208.1_g00007.1 Rsa1.0_00198.1_g00009.1 Rsa1.0_00165.1_g00006.1 Rsa1.0_03968.1_g00005.1 Rsa1.0_00119.1_g00046.1 Rsa1.0_00210.1_g00006.1 Rsa1.0_03474.1_g00001.1 Rsa1.0_00015.1_g00026.1 Rsa1.0_00131.1_g00056.1 Rsa1.0_01850.1_g00004.1 Rsa1.0_00464.1_g00012.1 Rsa1.0_00596.1_g00017.1 Rsa1.0_03862.1_g00001.1
Rsa1.0_00749.1_g00001.1 Rsa1.0_00357.1_g00011.1 Rsa1.0_00706.1_g00019.1 Rsa1.0_00457.1_g00037.1 Rsa1.0_00533.1_g00016.1 Rsa1.0_01156.1_g00004.1 Rsa1.0_02110.1_g00003.1 Rsa1.0_01125.1_g00006.1 Rsa1.0_00224.1_g00010.1 Rsa1.0_02467.1_g00006.1 Rsa1.0_00080.1_g00023.1 Rsa1.0_00545.1_g00009.1 Rsa1.0_00107.1_g00037.1 Rsa1.0_00218.1_g00033.1 Rsa1.0_04265.1_g00002.1 Rsa1.0_00018.1_g00069.1 Rsa1.0_00009.1_g00015.1 Rsa1.0_00681.1_g00009.1 Rsa1.0_02499.1_g00008.1 Rsa1.0_00035.1_g00031.1 Rsa1.0_00027.1_g00023.1 Rsa1.0_02008.1_g00007.1 Rsa1.0_00087.1_g00069.1 Rsa1.0_02803.1_g00008.1 Rsa1.0_03668.1_g00001.1
Rsa1.0_02730.1_g00001.1 Rsa1.0_05367.1_g00003.1 Rsa1.0_04130.1_g00003.1 Rsa1.0_03499.1_g00001.1 Rsa1.0_05797.1_g00001.1 Rsa1.0_00039.1_g00005.1 Rsa1.0_00127.1_g00012.1 Rsa1.0_02657.1_g00005.1 Rsa1.0_00084.1_g00006.1 Rsa1.0_03521.1_g00009.1 Rsa1.0_01825.1_g00003.1 Rsa1.0_00745.1_g00006.1 Rsa1.0_00913.1_g00001.1 Rsa1.0_00031.1_g00019.1 Rsa1.0_04852.1_g00006.1 Rsa1.0_04428.1_g00005.1 Rsa1.0_00312.1_g00008.1 Rsa1.0_03779.1_g00001.1 Rsa1.0_00027.1_g00057.1 Rsa1.0_00601.1_g00009.1 Rsa1.0_00374.1_g00023.1 Rsa1.0_00087.1_g00027.1 Rsa1.0_02027.1_g00003.1 Rsa1.0_01112.1_g00002.1 Rsa1.0_07996.1_g00002.1
Rsa1.0_04027.1_g00003.1 Rsa1.0_01709.1_g00005.1 Rsa1.0_02991.1_g00004.1 Rsa1.0_01166.1_g00005.1 Rsa1.0_00146.1_g00014.1 Rsa1.0_00030.1_g00050.1 Rsa1.0_00604.1_g00010.1 Rsa1.0_00194.1_g00003.1 Rsa1.0_01992.1_g00005.1 Rsa1.0_01101.1_g00008.1 Rsa1.0_01313.1_g00002.1 Rsa1.0_00676.1_g00003.1 Rsa1.0_00392.1_g00016.1 Rsa1.0_03572.1_g00005.1 Rsa1.0_04101.1_g00001.1 Rsa1.0_04295.1_g00002.1 Rsa1.0_01211.1_g00002.1 Rsa1.0_01693.1_g00002.1 Rsa1.0_03842.1_g00003.1 Rsa1.0_00081.1_g00026.1 Rsa1.0_02943.1_g00002.1 Rsa1.0_01488.1_g00003.1 Rsa1.0_01296.1_g00002.1 Rsa1.0_03164.1_g00004.1 Rsa1.0_01958.1_g00011.1
Rsa1.0_00016.1_g00077.1 Rsa1.0_01677.1_g00001.1 Rsa1.0_00016.1_g00063.1 Rsa1.0_02432.1_g00003.1 Rsa1.0_01908.1_g00005.1 Rsa1.0_01424.1_g00004.1 Rsa1.0_00069.1_g00028.1 Rsa1.0_02289.1_g00004.1 Rsa1.0_00218.1_g00034.1 Rsa1.0_01641.1_g00011.1 Rsa1.0_00005.1_g00005.1 Rsa1.0_00876.1_g00008.1 Rsa1.0_00273.1_g00022.1 Rsa1.0_00585.1_g00009.1 Rsa1.0_01172.1_g00008.1 Rsa1.0_00158.1_g00017.1 Rsa1.0_01926.1_g00003.1 Rsa1.0_00688.1_g00009.1 Rsa1.0_04396.1_g00005.1 Rsa1.0_01814.1_g00008.1 Rsa1.0_03353.1_g00003.1 Rsa1.0_00179.1_g00062.1 Rsa1.0_02370.1_g00005.1 Rsa1.0_01119.1_g00008.1 Rsa1.0_01322.1_g00007.1
Rsa1.0_00204.1_g00003.1 Rsa1.0_01958.1_g00012.1 Rsa1.0_00067.1_g00064.1 Rsa1.0_01182.1_g00013.1 Rsa1.0_01369.1_g00002.1 Rsa1.0_00347.1_g00017.1 Rsa1.0_01453.1_g00008.1 Rsa1.0_00237.1_g00001.1 Rsa1.0_00303.1_g00007.1 Rsa1.0_05864.1_g00003.1 Rsa1.0_00737.1_g00001.1 Rsa1.0_00506.1_g00003.1 Rsa1.0_01719.1_g00010.1 Rsa1.0_05979.1_g00002.1 Rsa1.0_02190.1_g00003.1 Rsa1.0_01569.1_g00001.1 Rsa1.0_00163.1_g00023.1 Rsa1.0_05051.1_g00002.1 Rsa1.0_04107.1_g00001.1 Rsa1.0_00512.1_g00005.1 Rsa1.0_00911.1_g00004.1 Rsa1.0_00682.1_g00005.1 Rsa1.0_01552.1_g00004.1 Rsa1.0_00117.1_g00001.1 Rsa1.0_00149.1_g00018.1
Rsa1.0_00396.1_g00007.1 Rsa1.0_01966.1_g00001.1 Rsa1.0_01211.1_g00004.1 Rsa1.0_00734.1_g00013.1 Rsa1.0_04651.1_g00002.1 Rsa1.0_01926.1_g00004.1 Rsa1.0_00043.1_g00005.1 Rsa1.0_05421.1_g00002.1 Rsa1.0_00179.1_g00026.1 Rsa1.0_00128.1_g00004.1 Rsa1.0_00113.1_g00001.1 Rsa1.0_01485.1_g00003.1 Rsa1.0_03790.1_g00002.1 Rsa1.0_00896.1_g00001.1 Rsa1.0_00653.1_g00011.1 Rsa1.0_00546.1_g00003.1 Rsa1.0_02711.1_g00006.1 Rsa1.0_00117.1_g00013.1 Rsa1.0_00198.1_g00038.1 Rsa1.0_00423.1_g00011.1 Rsa1.0_00071.1_g00047.1 Rsa1.0_00006.1_g00043.1 Rsa1.0_00524.1_g00009.1 Rsa1.0_00474.1_g00005.1 Rsa1.0_00215.1_g00012.1
Rsa1.0_01281.1_g00003.1 Rsa1.0_04670.1_g00004.1 Rsa1.0_00056.1_g00023.1 Rsa1.0_00859.1_g00007.1 Rsa1.0_01527.1_g00003.1 Rsa1.0_02099.1_g00003.1 Rsa1.0_03410.1_g00004.1 Rsa1.0_00688.1_g00005.1 Rsa1.0_01211.1_g00005.1 Rsa1.0_03925.1_g00001.1 Rsa1.0_04218.1_g00008.1 Rsa1.0_05984.1_g00004.1 Rsa1.0_00056.1_g00022.1 Rsa1.0_06088.1_g00001.1 Rsa1.0_01899.1_g00006.1 Rsa1.0_00165.1_g00007.1 Rsa1.0_01791.1_g00005.1 Rsa1.0_01504.1_g00003.1 Rsa1.0_00454.1_g00005.1 Rsa1.0_02505.1_g00006.1 Rsa1.0_00437.1_g00007.1 Rsa1.0_02439.1_g00003.1 Rsa1.0_05449.1_g00002.1 Rsa1.0_00067.1_g00069.1 Rsa1.0_01854.1_g00001.1
Rsa1.0_04107.1_g00002.1 Rsa1.0_00604.1_g00009.1 Rsa1.0_06599.1_g00001.1 Rsa1.0_01156.1_g00001.1 Rsa1.0_02431.1_g00002.1 Rsa1.0_00705.1_g00003.1 Rsa1.0_01964.1_g00001.1 Rsa1.0_01960.1_g00004.1 Rsa1.0_00149.1_g00017.1 Rsa1.0_00550.1_g00002.1 Rsa1.0_05217.1_g00003.1 Rsa1.0_01411.1_g00005.1 Rsa1.0_00254.1_g00017.1 Rsa1.0_00198.1_g00039.1 Rsa1.0_02199.1_g00004.1 Rsa1.0_00040.1_g00024.1 Rsa1.0_00697.1_g00005.1 Rsa1.0_00116.1_g00003.1 Rsa1.0_02043.1_g00006.1 Rsa1.0_02786.1_g00004.1 Rsa1.0_00055.1_g00012.1 Rsa1.0_01322.1_g00003.1 Rsa1.0_00069.1_g00006.1 Rsa1.0_01692.1_g00004.1 Rsa1.0_00019.1_g00027.1
Rsa1.0_06009.1_g00003.1 Rsa1.0_00024.1_g00023.1 Rsa1.0_01536.1_g00006.1 Rsa1.0_01295.1_g00010.1 Rsa1.0_01997.1_g00001.1 Rsa1.0_00080.1_g00009.1 Rsa1.0_03835.1_g00002.1 Rsa1.0_00027.1_g00029.1 Rsa1.0_01895.1_g00004.1 Rsa1.0_02219.1_g00001.1 Rsa1.0_00025.1_g00046.1 Rsa1.0_02128.1_g00007.1 Rsa1.0_00034.1_g00011.1 Rsa1.0_01469.1_g00004.1 Rsa1.0_00113.1_g00025.1 Rsa1.0_00825.1_g00005.1 Rsa1.0_01492.1_g00008.1 Rsa1.0_00402.1_g00004.1 Rsa1.0_01495.1_g00006.1 Rsa1.0_01496.1_g00003.1 Rsa1.0_04013.1_g00003.1 Rsa1.0_00108.1_g00052.1 Rsa1.0_01277.1_g00005.1 Rsa1.0_04142.1_g00006.1 Rsa1.0_00427.1_g00009.1
Rsa1.0_02343.1_g00001.1 Rsa1.0_00016.1_g00038.1 Rsa1.0_01306.1_g00010.1 Rsa1.0_00127.1_g00033.1 Rsa1.0_00246.1_g00020.1 Rsa1.0_01411.1_g00008.1 Rsa1.0_00386.1_g00022.1 Rsa1.0_03962.1_g00003.1 Rsa1.0_00875.1_g00003.1 Rsa1.0_06489.1_g00002.1 Rsa1.0_01292.1_g00009.1 Rsa1.0_03976.1_g00002.1 Rsa1.0_02643.1_g00001.1 Rsa1.0_00087.1_g00026.1 Rsa1.0_02944.1_g00002.1 Rsa1.0_01148.1_g00010.1 Rsa1.0_00128.1_g00045.1 Rsa1.0_00576.1_g00001.1 Rsa1.0_01616.1_g00005.1 Rsa1.0_02371.1_g00003.1 Rsa1.0_03774.1_g00005.1 Rsa1.0_04527.1_g00001.1 Rsa1.0_02028.1_g00007.1 Rsa1.0_00024.1_g00019.1 Rsa1.0_02116.1_g00003.1

Regulon: Rsa1.0_00436.1_g00010.1 targets
